# argininosuccinic aciduria pathway

Organism: Pan paniscus
Source: Rat Genome Database Pathway Ontology annotations
Evidence codes: ISO sequence orthology

A rare autosomal recessive disorder resulting from alterations in the urea cycle pathway and due to defects in the argininosuccinate lyase enzyme.

Genes annotated directly: ISO from SMPDB (13):
ARG1, ASL, ASS1, CPS1, GLS2, GLUD1, GOT2, GPT, OTC, SLC1A4, SLC1A5, SLC25A12, SLC25A15

Identifier: PW:0002145
Synonyms: argininosuccinic aciduria disease pathway
Parent terms: is a inborn error of urea cycle pathway
